A KEGG organism pathway
Organism: Halarchaeum sp. CBA1220 (Prokaryotes > Archaea > Methanobacteriota > Halarchaeum)
Genes are placed on KEGG's reference pathway by orthology. The organism may not use every step.

[Reactions]
* 3-Hydroxyanthranilate => Cinnavalininate. 2 3-Hydroxyanthranilate + 4 Oxygen <=> Cinnavalininate + 2 Superoxide + 2 Hydrogen peroxide + 2 H+ (R02670, EC 1.11.1.21). Catalysed by catalase-peroxidase: katG (EFA46_005520).
* Indole-3-acetaldehyde => Indole-3-acetate. Indole-3-acetaldehyde + NAD+ + H2O <=> Indole-3-acetate + NADH + H+ (R02678, EC 1.2.1.3). Catalysed by aldehyde dehydrogenase (NAD+): EFA46_011420, EFA46_012920, EFA46_014120.
* 2-Oxoadipate => Glutaryl-CoA. 2-Oxoadipate + CoA + NAD+ <=> Glutaryl-CoA + CO2 + NADH + H+ (R01933, EC 1.2.1.-). Catalysed by dihydrolipoyl dehydrogenase: lpdA (EFA46_003350).
* Acetoacetyl-CoA => Acetyl-CoA. 2 Acetyl-CoA <=> CoA + Acetoacetyl-CoA (R00238, EC 2.3.1.9). Catalysed by acetyl-CoA C-acetyltransferase: EFA46_006850, EFA46_010060.
* 5-Hydroxyindoleacetaldehyde => 5-Hydroxyindoleacetate. 5-Hydroxyindoleacetaldehyde + NAD+ + H2O <=> 5-Hydroxyindoleacetate + H+ + NADH (R04903, EC 1.2.1.3). Catalysed by aldehyde dehydrogenase (NAD+): EFA46_011420, EFA46_012920, EFA46_014120.

The pathway described above: Tryptophan metabolism - Halarchaeum sp. CBA1220
KEGG pathway halr00380
Class: Metabolism > Amino acid metabolism
